A KEGG organism pathway
Organism: Geobacillus thermocatenulatus (Prokaryotes > Bacteria > Bacilli > Geobacillus)
Projected from a reference pathway through KEGG orthologs, so not all of it need apply to this organism.

Reactions
5-Oxoproline => L-Glutamate. ATP + 5-Oxoproline + 2 H2O <=> ADP + Orthophosphate + L-Glutamate (R00251, EC 3.5.2.9). Catalysed by 5-oxoprolinase (ATP-hydrolysing) subunit A: GT3921_11875.
Glutathione => Glutathione disulfide. Hydrogen peroxide + 2 Glutathione <=> Glutathione disulfide + 2 H2O (R00274, EC 1.11.1.9). Catalysed by glutathione peroxidase: GT3921_10560.
Glutathione => Cys-Gly + L-Glutamate. Glutathione + H2O <=> Cys-Gly + L-Glutamate (R00494, EC 3.4.19.13). Catalysed by gamma-glutamyltranspeptidase / glutathione hydrolase: GT3921_02255.
Glutathione + L-Amino acid => (5-L-Glutamyl)-L-amino acid + Cys-Gly. Glutathione + L-Amino acid <=> Cys-Gly + (5-L-Glutamyl)-L-amino acid (R01262, EC 2.3.2.2). Catalysed by gamma-glutamyltranspeptidase / glutathione hydrolase: GT3921_02255.
R-S-Glutathione => R-S-Cysteinylglycine + L-Glutamate. R-S-Glutathione + H2O <=> R-S-Cysteinylglycine + L-Glutamate (R03916, EC 2.3.2.2). Catalysed by gamma-glutamyltranspeptidase / glutathione hydrolase: GT3921_02255.
NADP+ => NADPH. Isocitrate + NADP+ <=> 2-Oxoglutarate + CO2 + NADPH + H+ (R00267, EC 1.1.1.42). Catalysed by isocitrate dehydrogenase: GT3921_05755.
NADP+ => NADPH. 6-Phospho-D-gluconate + NADP+ <=> D-Ribulose 5-phosphate + CO2 + NADPH + H+ (R01528, EC 1.1.1.44). Catalysed by 6-phosphogluconate dehydrogenase: GT3921_07795.
NADP+ => NADPH. beta-D-Glucose 6-phosphate + NADP+ <=> D-Glucono-1,5-lactone 6-phosphate + NADPH + H+ (R02736, EC 1.1.1.363, 1.1.1.49). Catalysed by glucose-6-phosphate 1-dehydrogenase: GT3921_07830.
Putrescine => Spermidine. S-Adenosylmethioninamine + Putrescine <=> 5'-Methylthioadenosine + Spermidine (R01920, EC 2.5.1.16). Catalysed by spermidine synthase: GT3921_01945, GT3921_10855.
Cadaverine => Aminopropylcadaverine. S-Adenosylmethioninamine + Cadaverine <=> 5'-Methylthioadenosine + Aminopropylcadaverine (R08359, EC 2.5.1.16). Catalysed by spermidine synthase: GT3921_01945, GT3921_10855.

The pathway described above: Glutathione metabolism - Geobacillus thermocatenulatus
KEGG pathway gtm00480
Class: Metabolism > Metabolism of other amino acids
